# Riboflavin metabolism - Prevotella denticola
KEGG pathway pdn00740
Organism: Prevotella denticola (Prokaryotes > Bacteria > Bacteroidota > Prevotella)
The steps and any description are KEGG's general ones. This genome's genes are matched to them by orthology.
Class: Metabolism > Metabolism of cofactors and vitamins

## Riboflavin biosynthesis, plants and bacteria, GTP => riboflavin/FMN/FAD (module M00125, partly present)
1. GTP => 2,5-Diamino-6-(5-phospho-D-ribosylamino)pyrimidin-4(3H)-one. GTP + 4 H2O <=> Formate + 2,5-Diamino-6-(5-phospho-D-ribosylamino)pyrimidin-4(3H)-one + 2 Orthophosphate (R00425, EC 3.5.4.25). Catalysed by 3,4-dihydroxy 2-butanone 4-phosphate synthase / GTP cyclohydrolase II: ribB (HMPREF9137_1881).
2. 2,5-Diamino-6-(5-phospho-D-ribosylamino)pyrimidin-4(3H)-one => 5-Amino-6-(5'-phosphoribosylamino)uracil. 2,5-Diamino-6-(5-phospho-D-ribosylamino)pyrimidin-4(3H)-one + H2O <=> 5-Amino-6-(5'-phosphoribosylamino)uracil + Ammonia (R03459, EC 3.5.4.26). Catalysed by diaminohydroxyphosphoribosylaminopyrimidine deaminase / 5-amino-6-(5-phosphoribosylamino)uracil reductase: ribD (HMPREF9137_0333).
3. 5-Amino-6-(5'-phosphoribosylamino)uracil => 5-Amino-6-(5'-phospho-D-ribitylamino)uracil. 5-Amino-6-(5'-phospho-D-ribitylamino)uracil + NADP+ <=> 5-Amino-6-(5'-phosphoribosylamino)uracil + NADPH + H+ (R03458, EC 1.1.1.193). Catalysed by diaminohydroxyphosphoribosylaminopyrimidine deaminase / 5-amino-6-(5-phosphoribosylamino)uracil reductase: ribD.
4. 5-Amino-6-(5'-phospho-D-ribitylamino)uracil => 5-Amino-6-(1-D-ribitylamino)uracil. Reaction R07280. No gene is listed for this step.
5. New starting compound: D-Ribulose 5-phosphate => L-3,4-Dihydroxybutan-2-one 4-phosphate. D-Ribulose 5-phosphate <=> L-3,4-Dihydroxybutan-2-one 4-phosphate + Formate (R07281, EC 4.1.99.12). Catalysed by 3,4-dihydroxy 2-butanone 4-phosphate synthase / GTP cyclohydrolase II: ribB.
6. 5-Amino-6-(1-D-ribitylamino)uracil + L-3,4-Dihydroxybutan-2-one 4-phosphate => 6,7-Dimethyl-8-(D-ribityl)lumazine. 5-Amino-6-(1-D-ribitylamino)uracil + L-3,4-Dihydroxybutan-2-one 4-phosphate <=> 6,7-Dimethyl-8-(D-ribityl)lumazine + 2 H2O + Orthophosphate (R04457, EC 2.5.1.78). Catalysed by 6,7-dimethyl-8-ribityllumazine synthase: ribH (HMPREF9137_0133).
7. 6,7-Dimethyl-8-(D-ribityl)lumazine => Riboflavin. 2 6,7-Dimethyl-8-(D-ribityl)lumazine <=> Riboflavin + 5-Amino-6-(1-D-ribitylamino)uracil (R00066, EC 2.5.1.9). Catalysed by riboflavin synthase: ribE (HMPREF9137_2187).
8. Riboflavin => FMN. ATP + Riboflavin <=> ADP + FMN (R00549, EC 2.7.1.26). Catalysed by riboflavin kinase / FMN adenylyltransferase: ribF (HMPREF9137_2050).
9. FMN => FAD. ATP + FMN <=> Diphosphate + FAD (R00161, EC 2.7.7.2). Catalysed by riboflavin kinase / FMN adenylyltransferase: ribF.

## Further reactions
* FMN => Riboflavin. FMN + H2O <=> Riboflavin + Orthophosphate (R00548, EC 3.1.3.2). Catalysed by acid phosphatase (class A): HMPREF9137_0039, HMPREF9137_2453.
* Dimethylallyl diphosphate => Dimethylallyl phosphate. Dimethylallyl diphosphate + H2O <=> Dimethylallyl phosphate + Orthophosphate (R12896, EC 3.6.1.-). Catalysed by ADP-ribose diphosphatase: HMPREF9137_1496.
